A KEGG organism pathway
Organism: Aminithiophilus ramosus (Prokaryotes > Bacteria > Synergistota > Aminithiophilus)
Derived from the reference map by orthology, which does not show that the pathway is active here.

Reactions:
* 4-Aminobutanoate <=> Succinate semialdehyde. 4-Aminobutanoate + 2-Oxoglutarate <=> Succinate semialdehyde + L-Glutamate (R01648, EC 2.6.1.19). Catalysed by 4-aminobutyrate aminotransferase: KAR29_05345.
* L-Glutamate <=> Ammonia + 2-Oxoglutarate. L-Glutamate + NAD+ + H2O <=> 2-Oxoglutarate + Ammonia + NADH + H+ (R00243, EC 1.4.1.3). Catalysed by glutamate dehydrogenase (NAD(P)+): KAR29_06585.
* L-Glutamate <=> Ammonia + 2-Oxoglutarate. L-Glutamate + NADP+ + H2O <=> 2-Oxoglutarate + Ammonia + NADPH + H+ (R00248, EC 1.4.1.13, 1.4.1.3). Catalysed by glutamate dehydrogenase (NAD(P)+): KAR29_06585; glutamate synthase (NADPH) small chain: gltA (KAR29_08360).
* L-Glutamine + 2-Oxoglutarate => L-Glutamate. 2 L-Glutamate + NADP+ <=> L-Glutamine + 2-Oxoglutarate + NADPH + H+ (R00114, EC 1.4.1.13). Catalysed by glutamate synthase (NADPH) small chain: gltA.
* L-Glutamate => L-Glutamine. ATP + L-Glutamate + Ammonia <=> ADP + Orthophosphate + L-Glutamine (R00253, EC 6.3.1.2). Catalysed by glutamine synthetase: KAR29_04305.
* L-Glutamine => Ammonia + L-Glutamate. L-Glutamine + H2O <=> L-Glutamate + Ammonia (R00256, EC 3.5.1.2, 6.3.5.5). Catalysed by glutaminase: glsA (KAR29_01540); carbamoyl-phosphate synthase large subunit: carB (KAR29_04030); carbamoyl-phosphate synthase small subunit: carA (KAR29_04035); phosphoribosylformylglycinamidine synthase subunit PurQ / glutaminase: purQ (KAR29_03340).
* L-Glutamine => Carbamoyl phosphate. 2 ATP + L-Glutamine + HCO3- + H2O <=> 2 ADP + Orthophosphate + L-Glutamate + Carbamoyl phosphate (R00575, EC 6.3.5.5). Catalysed by carbamoyl-phosphate synthase large subunit: carB; carbamoyl-phosphate synthase small subunit: carA.
* 2-Oxoglutaramate => 2-Oxoglutarate. 2-Oxoglutaramate + H2O <=> 2-Oxoglutarate + Ammonia (R00269, EC 3.5.1.3). Catalysed by omega-amidase: KAR29_03930, KAR29_04180, KAR29_04225.
* L-Glutamine => D-Glucosamine 6-phosphate. L-Glutamine + D-Fructose 6-phosphate <=> L-Glutamate + D-Glucosamine 6-phosphate (R00768, EC 2.6.1.16). Catalysed by glutamine---fructose-6-phosphate transaminase (isomerizing): glmS (KAR29_07755).
* L-Glutamine => 5-Phosphoribosylamine. 5-Phosphoribosylamine + Diphosphate + L-Glutamate <=> L-Glutamine + 5-Phospho-alpha-D-ribose 1-diphosphate + H2O (R01072, EC 2.4.2.14). Catalysed by amidophosphoribosyltransferase: purF (KAR29_03350).
* (S)-1-Pyrroline-5-carboxylate <=> L-Glutamate. (S)-1-Pyrroline-5-carboxylate + NAD+ + 2 H2O <=> L-Glutamate + NADH + H+ (R00707, EC 1.2.1.88). Catalysed by 1-pyrroline-5-carboxylate dehydrogenase: pruA (KAR29_11580), pruA (KAR29_00350).
* (S)-1-Pyrroline-5-carboxylate <=> L-Glutamate. (S)-1-Pyrroline-5-carboxylate + NADP+ + 2 H2O <=> L-Glutamate + NADPH + H+ (R00708, EC 1.2.1.88). Catalysed by 1-pyrroline-5-carboxylate dehydrogenase: pruA.
* Pyruvate => L-Alanine. L-Alanine + NAD+ + H2O <=> Pyruvate + Ammonia + NADH + H+ (R00396, EC 1.4.1.1). Catalysed by alanine dehydrogenase: ald (KAR29_04140).
* L-Alanine => Pyruvate. L-Alanine + Glyoxylate <=> Pyruvate + Glycine (R00369, EC 2.6.1.44). Catalysed by alanine-glyoxylate transaminase / serine-glyoxylate transaminase / serine-pyruvate transaminase: KAR29_07390.
* 2-Oxosuccinamate => Oxaloacetate. 2-Oxosuccinamate + H2O <=> Oxaloacetate + Ammonia (R00348, EC 3.5.1.3). Catalysed by omega-amidase: KAR29_03930, KAR29_04180, KAR29_04225.
* L-Aspartate <=> Oxaloacetate. L-Aspartate + 2-Oxoglutarate <=> Oxaloacetate + L-Glutamate (R00355, EC 2.6.1.1). Catalysed by aspartate aminotransferase: KAR29_11830.
* L-Asparagine => L-Aspartate. L-Asparagine + H2O <=> L-Aspartate + Ammonia (R00485, EC 3.5.1.1). Catalysed by L-asparaginase: KAR29_07940, KAR29_02425.
* L-Aspartate => Fumarate. L-Aspartate <=> Fumarate + Ammonia (R00490, EC 4.3.1.1). Catalysed by aspartate ammonia-lyase: KAR29_08195.
* L-Aspartate => N6-(1,2-Dicarboxyethyl)-AMP. GTP + IMP + L-Aspartate <=> GDP + Orthophosphate + N6-(1,2-Dicarboxyethyl)-AMP (R01135, EC 6.3.4.4). Catalysed by adenylosuccinate synthase: KAR29_05095.
* N6-(1,2-Dicarboxyethyl)-AMP => Fumarate. N6-(1,2-Dicarboxyethyl)-AMP <=> Fumarate + AMP (R01083, EC 4.3.2.2). Catalysed by adenylosuccinate lyase: KAR29_02965.
* L-Aspartate => N-Carbamoyl-L-aspartate. Carbamoyl phosphate + L-Aspartate <=> Orthophosphate + N-Carbamoyl-L-aspartate (R01397, EC 2.1.3.2). Catalysed by aspartate carbamoyltransferase catalytic subunit: KAR29_03080.
* L-Aspartate => N-(L-Arginino)succinate. ATP + L-Citrulline + L-Aspartate <=> AMP + Diphosphate + N-(L-Arginino)succinate (R01954, EC 6.3.4.5). Catalysed by argininosuccinate synthase: KAR29_03610.
* N-(L-Arginino)succinate => Fumarate. N-(L-Arginino)succinate <=> Fumarate + L-Arginine (R01086, EC 4.3.2.1). Catalysed by argininosuccinate lyase: argH (KAR29_09735).

Name of this pathway: Alanine, aspartate and glutamate metabolism - Aminithiophilus ramosus
KEGG pathway aram00250
Class: Metabolism > Amino acid metabolism
